One subsystem of 2838238.5 (emmamglass/PATHGENN), a genome-scale metabolic model of Leptospira sp. mild_001: 15 reactions and 19 genes.
The model file names no subsystems; reactions are grouped by the subsystem or pathway that their identifiers have in BiGG, VMH, KEGG or MetaCyc, so a group may be only a fragment of its pathway.
The model names genes by KEGG entries, such as rme:Rmet_0810. These are probably homologs, not this organism's own genes.

reaction | equation | compartment | EC | gene rule | PMID
NAD diphosphatase | H2O + NAD → AMP + 2 H+ + Nicotinamide ribonucleotide | cytosol | 3.6.1.22, 3.6.1.9 | rme:Rmet_0810 or pdag:4362423_01603 | -
Nicotinamide ribonucleotide phosphohydrolase | Nicotinamide ribonucleotide + H2O ⇌ N-Ribosylnicotinamide + Phosphate | cytosol | 3.1.3.5 | lil:LA_3874 or pib:BBD41_29180 | -
Atp:Nicotinamide-Nucleotide Adenylyltransferase, Nucleus | ATP + Nicotinamide ribonucleotide ⇌ NAD + PPi | cytosol | 2.7.7.1, 2.7.7.18 | lis:LIL_12860 or mfw:mflW37_3950 or vbc:C5Q97_19795 | -
Nicotinamide-D-ribonucleotide amidohydrolase | H2O + Nicotinamide ribonucleotide ⇌ NH3 + Nicotinate ribonucleotide | cytosol | 3.5.1.42 | lis:LIL_12233 | -
Nicotinate D-ribonucleotide phosphohydrolase | Nicotinate ribonucleotide + H2O → Nicotinate D-ribonucleoside + Phosphate | cytosol | 3.1.3.5 | lil:LA_3874 or pib:BBD41_29180 | -
Deamino-NAD+ nucleotidohydrolase | Deamido-NAD + H2O ⇌ AMP + 2 H+ + Nicotinate ribonucleotide | cytosol | 3.6.1.22, 3.6.1.9 | rme:Rmet_0810 or pdag:4362423_01603 | -
Atp:Nicotinamide-Nucleotide Adenylyltransferase, Nucleus | ATP + Nicotinate ribonucleotide → PPi + Deamido-NAD | cytosol | 2.7.7.1, 2.7.7.18 | lis:LIL_12860 or mfw:mflW37_3950 or vbc:C5Q97_19795 | -
Nad(+) Synthase (Glutamine-Hydrolysing) | H2O + ATP + L-Glutamine + Deamido-NAD → NAD + PPi + AMP + L-Glutamate + 2 H+ | cytosol | 6.3.5.1 | lis:LIL_12556 | -
Nicotinate Phosphoribosyltransferase | PPi + Nicotinate ribonucleotide ⇌ PRPP + Niacin | cytosol | 2.4.2.11 | aaxa:NCTC10138_01451 | -
nicotinate:cytochrome 6-oxidoreductase (hydroxylating) | 2 Ferricytochrome + H2O + Niacin ⇌ 2 Ferrocytochrome + 6-Hydroxynicotinate + 2 H+ | cytosol | 1.17.2.1 | pts:CUJ90_21645 | -
Nad(P)(+) Transhydrogenase (B-Specific) | NAD + NADPH ⇌ NADH + NADP | cytosol | 1.6.1.1, 1.6.1.2, 1.6.1.3 | lil:LA_0334 or lil:LA_0335 or lil:LA_0052 | -
Rxnbwi-19.X | ATP + NAD ⇌ NADP + ADP + H+ | cytosol | 2.7.1.23 | afs:AFR_33235 or pcay:FRD00_27810 | -
L-Aspartate Oxidase | O2 + L-Aspartate → H2O2 + Iminoaspartate | cytosol | 1.4.3.16 | lil:LA_1511 | -
Quinolinate Synthase | Iminoaspartate + Glycerone-phosphate → 2 H2O + Phosphate + H+ + Quinolinate | cytosol | 2.5.1.72 | lil:LA_0618 or saga:M5M_19155 | -
Nicotinamide amidohydrolase | H2O + Nicotinamide → Niacin + NH3 | cytosol | 3.5.1.19, 3.5.1.4 | - | -

Subsystem: Nicotinate and nicotinamide metabolism